One subsystem of Path2Models BMID000000141771, a genome-scale metabolic model of Ashbya gossypii (strain ATCC 10895 / CBS 109.51 / FGSC 9923 / NRRL Y-1056): 2 reactions and 1 gene.
The model assigns no subsystems; reactions are grouped by the KEGG pathway of their KEGG reaction, so a group may be only a fragment of its pathway. Arrows are two-way because the pipeline did not curate directions.

- CoA + 7-methyl-3-oxooct-6-enoyl-CoA OK ⇌ acetyl-CoA(4-) + 5-methylhex-4-enoyl-CoA in the intracellular. 7-methyl-3-oxo-6-octenoyl-CoA:acetyl-CoA C-acyltransferase (EC 2.3.1.-, 2.3.1.16), encoded by POT1.
- CoA + 5-methyl-3-oxo-4-hexenoyl-CoA ⇌ acetyl-CoA(4-) + 3-methylbut-2-enoyl-CoA in the intracellular. 3-methylcrotonyl-CoA:acetyl-CoA C-acyltransferase (EC 2.3.1.16), encoded by POT1.

Subsystem: Geraniol degradation